# RNA processing > RNA 3'-end processing > mRNA polyadenylation > Cleavage and Polyadenylation Specificity Factor (CPSF) complex > ubiquitin ligase component PQT3/MPE1

Organism: Eragrostis curvula
Source: MapMan bin assignment (PLAZA 5.0)

Genes assigned to this bin (1):
- EJB05_22256

Identifier: 16.3.1.2.8
Parent bin: RNA processing > RNA 3'-end processing > mRNA polyadenylation > Cleavage and Polyadenylation Specificity Factor (CPSF) complex
